7-cyano-7-deazaguanine biosynthesis in Dolichospermum compactum NIES-806

Class: Purine metabolism. Proteins placed by automatic annotation (unreviewed entries).

Member: 6-carboxytetrahydropterin synthase (EC 4.1.2.50). Genes: NIES806_02340 (A0A1Z4UY01), NIES806_08900 (A0A1Z4UZM0)
  7,8-dihydroneopterin 3'-triphosphate + H2O = 6-carboxy-5,6,7,8-tetrahydropterin + triphosphate + acetaldehyde + 2 H(+) [RHEA:27966]
Member: 7-carboxy-7-deazaguanine synthase (EC 4.3.99.3). Genes: queE (NIES806_02330, A0A1Z4UXZ5)
  6-carboxy-5,6,7,8-tetrahydropterin + H(+) = 7-carboxy-7-carbaguanine + NH4(+) [RHEA:27974]
Member: 7-cyano-7-deazaguanine synthase (EC 6.3.4.20). Genes: queC (NIES806_28760, A0A1Z4V528)
  7-carboxy-7-carbaguanine + NH4(+) + 2 ATP = 7-cyano-7-carbaguanine + 2 AMP + 2 diphosphate + 2 H(+) [RHEA:27982]
